EMBL GEMs Lactobacillus oeni DSM 19972: Alternate Carbon Metabolism
Organism: Lactobacillus oeni DSM 19972
63 reactions and 50 genes.
The model file names no subsystems; reactions are grouped by the subsystem or pathway that their identifiers have in BiGG, VMH, KEGG or MetaCyc, so a group may be only a fragment of its pathway.

- 3-hydroxycinnamic acid + H+ + Nicotinamide adenine dinucleotide - reduced + O2 => 2,3-dihydroxicinnamic acid + H2O + Nicotinamide adenine dinucleotide in the cytosol. 3-hydroxycinnamate hydroxylase (EC 1.14.13.127), no gene assigned.
- 2,3-dihydroxicinnamic acid + O2 => H+ + 2-hydroxy-6-ketononatrienedioate in the cytosol. 2,3-dihydroxycinnamate 1,2-dioxygenase (EC 1.13.11.16), no gene assigned.
- H2O + 2-hydroxy-6-ketononatrienedioate => Fumarate + H+ + 2-Oxopent-4-enoate in the cytosol. 2-hydroxy-6-ketononotrienedioate hydrolase (EC 3.7.1.14), encoded by WP_057896379.1.
- H2O + 2-Oxopent-4-enoate => 4-Hydroxy-2-oxopentanoate in the cytosol. 2-oxopent-4-enoate hydratase (EC 4.2.1.80), encoded by WP_083479342.1.
- D-Ribulose 5-phosphate <=> D-Arabinose 5-phosphate in the cytosol. Arabinose-5-phosphate isomerase (EC 5.3.1.13), encoded by WP_057895301.1.
- Arbutin 6-phosphate + H2O => D-Glucose 6-phosphate + Hydroquinone in the cytosol. Arbutin 6-phosphate glucohydrolase (EC 3.2.1.86), encoded by WP_057896527.1.
- D-Glucose 1-phosphate <=> D-Glucose 6-phosphate in the cytosol. Phosphoglucomutase (EC 5.4.2.5), encoded by WP_057896009.1 or WP_057896965.1.
- D-Glucose 6-phosphate + UDPglucose => H+ + Alpha,alpha'-Trehalose 6-phosphate + UDP in the cytosol. Alpha,alpha-trehalose-phosphate synthase (UDP-forming) (EC 2.4.1.15), no gene assigned.
- H2O + Alpha,alpha'-Trehalose 6-phosphate => D-Glucose 6-phosphate + D-Glucose in the cytosol. Trehalose-6-phosphate hydrolase (EC 3.2.1.93), encoded by WP_057895644.1 or WP_057895732.1.
- Acetoacetate + Acetyl-CoA => Acetoacetyl-CoA + Acetate in the cytosol. Acetyl-CoA:acetoacetyl-CoA transferase (EC 2.8.3.8), no gene assigned.
- N-acetylmuramate 6-phosphate + H2O => N-Acetyl-D-glucosamine 6-phosphate + D-Lactate in the cytosol. N-acetylmuramate 6-phosphate hydrolase (EC 4.2.1.126), encoded by WP_057896463.1.
- N-Acetyl-D-glucosamine 6-phosphate + H2O => Acetate + D-Glucosamine 6-phosphate in the cytosol. N-acetylglucosamine-6-phosphate deacetylase (EC 3.5.1.25), encoded by WP_057896842.1.
- D-Glucosamine 6-phosphate + H2O => D-Fructose 6-phosphate + Ammonium in the cytosol. Glucosamine-6-phosphate deaminase (EC 3.5.99.6), encoded by WP_057895248.1.
- D-Fructose 6-phosphate + H2O => D-Fructose + Phosphate in the cytosol. D-fructose 6-phosphate phosphatase, encoded by WP_057896848.1.
- ATP + D-Fructose => ADP + D-Fructose 6-phosphate + H+ in the cytosol. Hexokinase (D-fructose:ATP) (EC 2.7.1.4), encoded by WP_057896524.1.
- D-Mannitol 1-phosphate + Nicotinamide adenine dinucleotide <=> D-Fructose 6-phosphate + H+ + Nicotinamide adenine dinucleotide - reduced in the cytosol. Mannitol-1-phosphate 5-dehydrogenase (EC 1.1.1.17), encoded by WP_057895649.1.
- D-Mannose 6-phosphate <=> D-Fructose 6-phosphate in the cytosol. Mannose-6-phosphate isomerase (EC 5.3.1.8), encoded by WP_057896136.1.
- N-Acetyl-D-mannosamine 6-phosphate <=> N-Acetyl-D-glucosamine 6-phosphate in the cytosol. N-acetylmannosamine 6-phosphate epimerase (EC 5.1.3.9), no gene assigned.
- Adenosine + H2O => Adenine + D-Ribose in the cytosol. Adenosine hydrolase (EC 3.2.2.8), encoded by WP_057895636.1.
- ATP + D-Ribose => ADP + H+ + Alpha-D-Ribose 5-phosphate in the cytosol. Ribokinase (EC 2.7.1.15), encoded by WP_057897010.1.
- H2O + Alpha-D-Ribose 5-phosphate => Phosphate + D-Ribose in the cytosol. Ribose 5-phosphate phosphatase, encoded by WP_057896848.1.
- Nicotinamide adenine dinucleotide + Butanol <=> Butanal + H+ + Nicotinamide adenine dinucleotide - reduced in the cytosol. Alcohol dehydrogenase (butanol) (EC 1.1.1, 1.1.1.-), encoded by WP_057896019.1 or WP_083479334.1.
- Butanal + H2O + Ferredoxin (oxidized form 4:2) <=> Butyrate (n-C4:0) + 3 H+ + Ferredoxin (reduced form 4:2) in the cytosol. Butyraldehyde:ferredoxin oxidoreductase, no gene assigned.
- 2-Oxobutanoate + Coenzyme A + Ferredoxin (oxidized form 4:2) <=> CO2 + H+ + Propanoyl-CoA + Ferredoxin (reduced form 4:2) in the cytosol. Pyruvate synthase, no gene assigned.
- Phosphate + Propanoyl-CoA => Coenzyme A + Propanoyl phosphate in the cytosol. Phosphate acetyltransferase (EC 2.3.1.8), encoded by WP_057896751.1.
- ADP + Propanoyl phosphate <=> ATP + Propionate (n-C3:0) in the cytosol. Propionate kinase (EC 2.7.2.15), encoded by WP_057895373.1 or WP_057896046.1 or WP_057896891.1 or WP_057897019.1.
- ATP + Coenzyme A + Propionate (n-C3:0) => ADP + Phosphate + Propanoyl-CoA in the cytosol. Acetate-CoA ligase (ADP-forming) (EC 6.2.1.13), no gene assigned.
- N-Acetyl-D-mannosamine + ATP => N-Acetyl-D-mannosamine 6-phosphate + ADP + H+ in the cytosol. N-acetyl-D-mannosamine kinase (EC 2.7.1.60), encoded by WP_083479408.1.
- D Arabinose <=> D-Ribulose in the cytosol. L-fucose isomerase (EC 5.3.1.3), encoded by WP_057896066.1.
- L-Arginine + H2O => L-Citrulline + Ammonium in the cytosol. Arginine deiminase (EC 3.5.3.6), encoded by WP_057895224.1.
- H2O + 6pgg c => D-Glucose 6-phosphate + D-Glucose in the cytosol. 6-phospho-beta-glucosidase, encoded by WP_057896527.1.
- Cytidine + H2O => Cytosine + D-Ribose in the cytosol. Cytidine hydrolase (EC 3.2.2.8), encoded by WP_057895636.1 or WP_057896273.1 or WP_083479359.1.
- ATP + Deoxyribose => 2-Deoxy-D-ribose 5-phosphate + ADP + H+ in the cytosol. Deoxyribokinase (EC 2.7.1.15), encoded by WP_057897010.1.
- 2-Deoxy-D-ribose 5-phosphate => Acetaldehyde + Glyceraldehyde 3-phosphate in the cytosol. Deoxyribose-phosphate aldolase (EC 4.1.2.4), no gene assigned.
- D-Tagatose 1,6-biphosphate <=> Dihydroxyacetone phosphate + Glyceraldehyde 3-phosphate in the cytosol. Tagatose-bisphosphate aldolase (EC 4.1.2.40), encoded by WP_057895981.1.
- Glycerol 3-phosphate + Nicotinamide adenine dinucleotide phosphate <=> Dihydroxyacetone phosphate + H+ + Nicotinamide adenine dinucleotide phosphate - reduced in the cytosol. Glycerol-3-phosphate dehydrogenase (NADP) (EC 1.1.1.94), encoded by WP_057896774.1.
- Butanoyl-CoA + Flavin adenine dinucleotide oxidized + H2O + Nicotinamide adenine dinucleotide => Acetoacetyl-CoA + Flavin adenine dinucleotide reduced + H+ + Nicotinamide adenine dinucleotide - reduced in the cytosol. Fatty acid oxidation (Butanoyl-CoA ), no gene assigned.
- ATP + D-Fructose 1-phosphate => ADP + D-Fructose 1,6-bisphosphate + H+ in the cytosol. Fructose-1-phosphate kinase (EC 2.7.1.56), encoded by WP_057895491.1.
- Galactitol 1-phosphate + Nicotinamide adenine dinucleotide <=> H+ + Nicotinamide adenine dinucleotide - reduced + D-Tagatose 6-phosphate in the cytosol. Galactitol-1-phosphate dehydrogenase (EC 1.1.1.251, 1.1.1.), no gene assigned.
- ATP + D-Tagatose 6-phosphate => ADP + H+ + D-Tagatose 1,6-biphosphate in the cytosol. Phosphofructokinase (EC 2.7.1.56), encoded by WP_057896305.1.
- H+ + Hydroxypyruvate + Nicotinamide adenine dinucleotide - reduced => (R)-Glycerate + Nicotinamide adenine dinucleotide in the cytosol. Hydroxypyruvate reductase (NADH) (EC 1.1.1.81), encoded by WP_057895964.1 or WP_057896506.1.
- Myo-Inositol + Nicotinamide adenine dinucleotide phosphate <=> H+ + Nicotinamide adenine dinucleotide phosphate - reduced + 2-Inosose in the cytosol. Ketoinositol reductase, encoded by WP_057895946.1 or WP_057896516.1.
- H2O + L-Lactaldehyde + Nicotinamide adenine dinucleotide => 2 H+ + L-Lactate + Nicotinamide adenine dinucleotide - reduced in the cytosol. Lactaldehyde dehydrogenase (EC 1.2.1.22), encoded by WP_057896019.1 or WP_057896125.1.
- H+ + L-Lactaldehyde + Nicotinamide adenine dinucleotide - reduced <=> (S)-Propane-1,2-diol + Nicotinamide adenine dinucleotide in the cytosol. Lacaldehyde reductase (S-propane-1,2-diol forming) (EC 1.1.1.77), encoded by WP_083479334.1.
- H2O + Maltoheptaose => D-Glucose + Maltohexaose in the cytosol. Maltodextrin glucosidase (maltoheptaose) (EC 3.2.1.20), encoded by WP_057895732.1.
- H2O + Maltohexaose => D-Glucose + Maltopentaose in the cytosol. Maltodextrin glucosidase (maltohexaose) (EC 3.2.1.20), encoded by WP_057895732.1.
- H2O + Maltopentaose => D-Glucose + Maltotetraose in the cytosol. Maltodextrin glucosidase (maltopentaose) (EC 3.2.1.74), encoded by WP_057895732.1.
- H2O + Maltotetraose => D-Glucose + Maltotriose in the cytosol. Maltodextrin glucosidase (maltotetraose), encoded by WP_057895732.1.
- H2O + Maltotriose => D-Glucose + Maltose in the cytosol. Maltodextrin glucosidase (maltotriose) (EC 3.2.1.20), encoded by WP_057895732.1.
- Succinyl-CoA => (R)-Methylmalonyl-CoA in the cytosol. Methylmalonyl-CoA mutase (EC 5.4.99.2), encoded by WP_057896439.1.
- (R)-Methylmalonyl-CoA <=> (S)-Methylmalonyl-CoA in the cytosol. Methylmalonyl-CoA epimerase (EC 5.1.99.1), no gene assigned.
- 2-Oxobutanoate + Coenzyme A => Formate + Propanoyl-CoA in the cytosol. 2-Oxobutanoate formate lyase (EC 2.3.1.54), encoded by WP_057896548.1 or (WP_057896547.1 and WP_057896548.1).
- 2-Phosphoglycolate + H2O => Glycolate + Phosphate in the cytosol. Phosphoglycolate phosphatase (EC 3.1.3.18), encoded by WP_057896181.1 or WP_057896421.1.
- D-Mannose 1-phosphate <=> D-Mannose 6-phosphate in the cytosol. Phosphomannomutase (EC 5.4.2.8), encoded by WP_057896773.1.
- H2O + D-Mannose 6-phosphate => D-Mannose + Phosphate in the cytosol. Mannose 6-phosphate phosphatase, encoded by WP_057896848.1 or WP_057897033.1.
- ATP + D-Mannose => ADP + H+ + D-Mannose 6-phosphate in the cytosol. Hexokinase (D-mannose:ATP) (EC 2.7.1.7), no gene assigned.
- H2O + Propanal + Ferredoxin (oxidized form 4:2) => 3 H+ + Propionate (n-C3:0) + Ferredoxin (reduced form 4:2) in the cytosol. Propanal:ferredoxin oxidoreductase, no gene assigned.
- H2O + Sucrose => D-Fructose + D-Glucose in the cytosol. Sucrose hydrolyzing enzyme (EC 3.2.1.48), encoded by WP_057895732.1.
- UDPglucose <=> UDPgalactose in the cytosol. UDPglucose 4-epimerase (EC 5.1.3.2), encoded by WP_057895744.1 or WP_057896477.1.
- H2O + Uridine => D-Ribose + Uracil in the cytosol. Uridine hydrolase (EC 3.2.2.3), encoded by WP_057895636.1 or WP_057896273.1 or WP_083479359.1.
- Glycerol 3-phosphate + H2O => Glycerol + Phosphate in the cytosol. Glycerol-3-phosphatase (EC 3.1.3.21), encoded by WP_057896848.1.
- Glycerol + Nicotinamide adenine dinucleotide => Dihydroxyacetone + H+ + Nicotinamide adenine dinucleotide - reduced in the cytosol. Glycerol dehydrogenase (EC 1.1.1.6), encoded by WP_057895937.1.
- ATP + Glycerol => ADP + Glycerol 3-phosphate + H+ in the cytosol. Glycerol kinase (EC 2.7.1.30), encoded by WP_057895465.1 or WP_057895680.1.

Genes: WP_057895301.1, WP_057896527.1, WP_057896463.1, WP_057895636.1, WP_057896842.1, WP_057896019.1, WP_083479334.1, WP_083479408.1, WP_057896066.1, WP_057895224.1, WP_057896273.1, WP_083479359.1, WP_057897010.1, WP_057896848.1, WP_057895491.1, WP_057896774.1, WP_057895248.1, WP_057895937.1, WP_057895465.1, WP_057895680.1, WP_057896524.1, WP_057896379.1, WP_057895964.1, WP_057896506.1, WP_057895946.1, WP_057896516.1, WP_057896125.1, WP_057895649.1, WP_057896136.1, WP_057895732.1, WP_057896439.1, WP_057897033.1, WP_057896548.1, WP_057896547.1, WP_083479342.1, WP_057896305.1, WP_057896181.1, WP_057896421.1, WP_057896009.1, WP_057896965.1, WP_057896773.1, WP_057895373.1, WP_057896046.1, WP_057896891.1, WP_057897019.1, WP_057896751.1, WP_057895981.1, WP_057895644.1, WP_057895744.1, WP_057896477.1